# Monobactam biosynthesis - Acinetobacter vivianii
KEGG pathway aviv00261
Organism: Acinetobacter vivianii (Prokaryotes > Bacteria > other Gammaproteobacteria > Acinetobacter)
Derived from the reference map by orthology, which does not show that the pathway is active here.
Class: Metabolism > Biosynthesis of other secondary metabolites

Monobactams are beta-lactam antibiotics containing a monocyclic beta-lactam nucleus, which is structurally different from penicillin and cephalosporin core structures with another fused ring. This diagram shows biosynthesis of nocardicin A, a naturally occurring monobactam, via the pentapeptide formed by condensation of L-4-hydroxyphenylglycine (L-pHPG), L-arginine and L-serine. Other naturally occurring monobactams are also shown but the biosynthetic pathway is not yet fully characterized. Sulfazecin and other 3-aminomonobactamic acid derivatives are derived from serine or threonine, and tabtoxinine-beta-lactam is a phytotoxin. Aztreonam, a synthetic monobactam originally isolated as SQ 26,180 from Chromobacterium violaceum, is the first clinically used monobactam.

Reactions:
- L-4-Hydroxyphenylglycine + L-Arginine + L-Serine => Nocardicin G. 5 ATP + 3 L-4-Hydroxyphenylglycine + L-Arginine + L-Serine + H2O <=> 5 AMP + 5 Diphosphate + Nocardicin G + L-4-Hydroxyphenylglycyl-L-arginine (R10880). Catalysed by MbtH protein: LF296_08755.
- L-Aspartate => 4-Phospho-L-aspartate. ATP + L-Aspartate <=> ADP + 4-Phospho-L-aspartate (R00480, EC 2.7.2.4). Catalysed by aspartate kinase: LF296_06425.
- Sulfate => Adenylyl sulfate. ATP + Sulfate <=> Diphosphate + Adenylyl sulfate (R00529, EC 2.7.7.4). Catalysed by sulfate adenylyltransferase subunit 1: cysN (LF296_12990); sulfate adenylyltransferase subunit 2: cysD (LF296_12995).
- Pyruvate + L-Aspartate 4-semialdehyde => (2S,4S)-4-Hydroxy-2,3,4,5-tetrahydrodipicolinate. L-Aspartate 4-semialdehyde + Pyruvate <=> (2S,4S)-4-Hydroxy-2,3,4,5-tetrahydrodipicolinate + H2O (R10147, EC 4.3.3.7). Catalysed by 4-hydroxy-tetrahydrodipicolinate synthase: dapA (LF296_00325), LF296_08820.
- (2S,4S)-4-Hydroxy-2,3,4,5-tetrahydrodipicolinate => 2,3,4,5-Tetrahydrodipicolinate. 2,3,4,5-Tetrahydrodipicolinate + NAD+ + H2O <=> (2S,4S)-4-Hydroxy-2,3,4,5-tetrahydrodipicolinate + NADH + H+ (R04198, EC 1.17.1.8). Catalysed by 4-hydroxy-tetrahydrodipicolinate reductase: dapB (LF296_00210).
- (2S,4S)-4-Hydroxy-2,3,4,5-tetrahydrodipicolinate => 2,3,4,5-Tetrahydrodipicolinate. 2,3,4,5-Tetrahydrodipicolinate + NADP+ + H2O <=> (2S,4S)-4-Hydroxy-2,3,4,5-tetrahydrodipicolinate + NADPH + H+ (R04199, EC 1.17.1.8). Catalysed by 4-hydroxy-tetrahydrodipicolinate reductase: dapB.

Other genes on the map:
- asd (LF296_16230): aspartate-semialdehyde dehydrogenase [K00133; EC 1.2.1.11]
